diacylglycerol and triacylglycerol biosynthesis in Chordaria linearis
Subsystem of phaeogem Chordaria linearis, a genome-scale metabolic model of Chordaria linearis. It holds 6 reactions and 47 genes.

1. stearoyl-glycerol-3-phosphate O-acyltransferase (RXN-1381)
   an acyl-CoA + sn-glycerol 3-phosphate → a 2-lysophosphatidate + CoA  (cytosol)
   Genes: (C_linearis_contig132_2619_1) or (C_linearis_contig76_15201_1) or (C_linearis_contig5_11486_1) or (C_linearis_contig20_5078_1) or (C_linearis_contig3_7673_1) or (C_linearis_contig115_1644_1)

2. 1-acyl-sn-glycero-3-phosphate acyltransferase (RXN-1623)
   an acyl-CoA + a 2-lysophosphatidate → a phosphatidate + CoA  (cytosol)
   Genes: (C_linearis_contig35_8922_1) or (C_linearis_contig1_185_1) or (C_linearis_contig86_16223_1) or (C_linearis_contig29_7404_1) or (C_linearis_contig46_11003_1) or (C_linearis_contig86_16219_1) or (C_linearis_contig96_17050_1) or (C_linearis_contig3_7631_1) or (C_linearis_contig50_11778_1) or (C_linearis_contig1_185_1 and C_linearis_contig1_187_1) or (C_linearis_contig51_11994_1) or (C_linearis_contig59_12893_1) or (C_linearis_contig61_13365_1) or (C_linearis_contig28_7033_1) or (C_linearis_contig1_187_1) or (C_linearis_contig2_4877_1)

3. phosphatidate phosphatase (PHOSPHATIDATE-PHOSPHATASE-RXN)
   a phosphatidate + H2O → a 1,2-diacyl-sn-glycerol + phosphate  (cytosol)
   Genes: (C_linearis_contig5_11480_1) or (C_linearis_contig109_1109_1) or (C_linearis_contig11_1277_1) or (C_linearis_contig65_13820_1) or (C_linearis_contig48_11243_1) or (C_linearis_contig44_10845_1) or (C_linearis_contig15_3226_1)

4. diacylglycerol O-acyltransferase (DIACYLGLYCEROL-O-ACYLTRANSFERASE-RXN)
   an acyl-CoA + a 1,2-diacyl-sn-glycerol → a triacyl-sn-glycerol + CoA  (cytosol)
   Genes: (C_linearis_contig9_16593_1) or (C_linearis_contig41_10353_1 and C_linearis_contig41_10296_1) or (C_linearis_contig7_14325_1) or (C_linearis_contig23_5877_1) or (C_linearis_contig41_10353_1) or (C_linearis_contig34_8788_1) or (C_linearis_contig56_12541_1) or (C_linearis_contig91_16795_1) or (C_linearis_contig86_16210_1) or (C_linearis_contig6_13017_1) or (C_linearis_contig40_10172_1) or (C_linearis_contig27_6710_1) or (C_linearis_contig41_10296_1) or (C_linearis_contig23_5876_1) or (C_linearis_contig30_8024_1)

5. diacylglycerol kinase (CTP dependent) (RXN-12959)
   a 1,2-diacyl-sn-glycerol + CTP → CDP + a phosphatidate + H+  (cytosol)
   Genes: (C_linearis_contig8_15605_1) or (C_linearis_contig15_3160_1)

6. RXN-1641
   a phosphatidylcholine + a 1,2-diacyl-sn-glycerol → a triacyl-sn-glycerol + a 2-lysophosphatidylcholine  (cytosol)
   Genes: (C_linearis_contig10_585_1) or (C_linearis_contig13_2358_1) or (C_linearis_contig80_15902_1)

Genes: C_linearis_contig9_16593_1, C_linearis_contig41_10353_1, C_linearis_contig41_10296_1, C_linearis_contig7_14325_1, C_linearis_contig23_5877_1, C_linearis_contig34_8788_1, C_linearis_contig56_12541_1, C_linearis_contig91_16795_1, C_linearis_contig86_16210_1, C_linearis_contig6_13017_1, C_linearis_contig40_10172_1, C_linearis_contig27_6710_1, C_linearis_contig23_5876_1, C_linearis_contig30_8024_1, C_linearis_contig5_11480_1, C_linearis_contig109_1109_1, C_linearis_contig11_1277_1, C_linearis_contig65_13820_1, C_linearis_contig48_11243_1, C_linearis_contig44_10845_1, C_linearis_contig15_3226_1, C_linearis_contig8_15605_1, C_linearis_contig15_3160_1, C_linearis_contig132_2619_1, C_linearis_contig76_15201_1, C_linearis_contig5_11486_1, C_linearis_contig20_5078_1, C_linearis_contig3_7673_1, C_linearis_contig115_1644_1, C_linearis_contig35_8922_1, C_linearis_contig1_185_1, C_linearis_contig86_16223_1, C_linearis_contig29_7404_1, C_linearis_contig46_11003_1, C_linearis_contig86_16219_1, C_linearis_contig96_17050_1, C_linearis_contig3_7631_1, C_linearis_contig50_11778_1, C_linearis_contig1_187_1, C_linearis_contig51_11994_1, C_linearis_contig59_12893_1, C_linearis_contig61_13365_1, C_linearis_contig28_7033_1, C_linearis_contig2_4877_1, C_linearis_contig10_585_1, C_linearis_contig13_2358_1, C_linearis_contig80_15902_1